Organism: Illadopsis cleaveri. Proteins placed by automatic annotation (unreviewed entries).

Sub-pathway: (S)-allantoin from urate
Step 1 of 3: factor independent urate hydroxylase (EC 1.7.3.3). Genes: Uox (ILLCLE_R01244, A0A7L1BWG6)
  urate + O2 + H2O = 5-hydroxyisourate + H2O2 [RHEA:21368]

Pathway: urate degradation (purine metabolism) in Illadopsis cleaveri.
